Taurine biosynthesis in Oreotrochilus melanogaster

Class: Organosulfur biosynthesis. Proteins placed by automatic annotation (unreviewed entries).

Sub-pathway: hypotaurine from L-cysteine
Step 1 of 2: cysteine dioxygenase (EC 1.13.11.20). Genes: Cdo1 (OREMEL_R09963, A0A7L3NHR6)
  L-cysteine + O2 = 3-sulfino-L-alanine + H(+) [RHEA:20441]
